EMBL GEMs Dethiosulfovibrio salsuginis USBA 82: Glycine and Serine Metabolism
Organism: Dethiosulfovibrio salsuginis USBA 82
8 reactions and 9 genes.
The model file names no subsystems; reactions are grouped by the subsystem or pathway that their identifiers have in BiGG, VMH, KEGG or MetaCyc, so a group may be only a fragment of its pathway.

reaction | equation | compartment | EC | gene rule | PMID
Glycerate kinase | ATP + (R)-Glycerate → D-Glycerate 2-phosphate + ADP + H+ | cytosol | 2.7.1.31 | WP_085544438.1 | -
Phosphoglycerate dehydrogenase | 3-Phospho-D-glycerate + Nicotinamide adenine dinucleotide → 3-Phosphohydroxypyruvate + H+ + Nicotinamide adenine dinucleotide - reduced | cytosol | 1.1.1.95 | WP_085544045.1 | -
Phosphoserine transaminase | 3-Phosphohydroxypyruvate + L-Glutamate → 2-Oxoglutarate + O-Phospho-L-serine | cytosol | 2.6.1.52 | - | -
Phosphoserine phosphatase (L-serine) | H2O + O-Phospho-L-serine → Phosphate + L-Serine | cytosol | 3.1.3.3 | WP_085543702.1 | -
Glycine hydroxymethyltransferase, reversible | L-Serine + 5,6,7,8-Tetrahydrofolate ⇌ Glycine + H2O + 5,10-Methylenetetrahydrofolate | cytosol | 2.1.2.1 | WP_085544036.1 | -
Glycine C-acetyltransferase | Acetyl-CoA + Glycine ⇌ L-2-Amino-3-oxobutanoate + Coenzyme A | cytosol | 2.3.1.37 | WP_085544708.1 | -
L-serine deaminase | L-Serine → Ammonium + Pyruvate | cytosol | 4.3.1.19 | WP_085543814.1 or (WP_085544381.1 and WP_085544382.1) | -
D-serine deaminase | D-Serine → Ammonium + Pyruvate | cytosol | 4.3.1.18 | WP_085545675.1 | -

Genes: WP_085544036.1, WP_085544708.1, WP_085544438.1, WP_085544045.1, WP_085543702.1, WP_085545675.1, WP_085543814.1, WP_085544381.1, WP_085544382.1